A KEGG organism pathway
Organism: Flavobacterium channae (Prokaryotes > Bacteria > Bacteroidota > Flavobacterium)
Genes are placed on KEGG's reference pathway by orthology. The organism may not use every step.
Only part of this genome's gene assignments is listed here.

Reactions:
  Succinate + Quinone => Fumarate + Hydroquinone. Quinone + Succinate <=> Hydroquinone + Fumarate (R02164, EC 1.3.5.1). Catalysed by succinate dehydrogenase flavoprotein subunit: LOS89_00715; succinate dehydrogenase iron-sulfur subunit: LOS89_00720.

Other genes on the map:
  LOS89_07270: c-type cytochrome [K00406]
  ppk1 (LOS89_05965): polyphosphate kinase 1 [K00937; EC 2.7.4.1]
  LOS89_01670: inorganic diphosphatase [K01507; EC 3.6.1.1]
  atpB (LOS89_12410): F-type H+-transporting ATPase subunit a [K02108]
  atpE (LOS89_12405): F-type H+-transporting ATPase subunit c [K02110]
  atpA (LOS89_12390): F0F1 ATP synthase subunit alpha [K02111; EC 7.1.2.2, 7.2.2.1]
  atpD (LOS89_12125): F0F1 ATP synthase subunit beta [K02112; EC 7.1.2.2, 7.2.2.1]
  atpH (LOS89_12395): F-type H+-transporting ATPase subunit delta [K02113]
  atpG (LOS89_12385): F-type H+-transporting ATPase subunit gamma [K02115]
  cyoE (LOS89_11225): heme o synthase [K02257; EC 2.5.1.141]
  LOS89_03405: COX15\/CtaA family protein [K02259; EC 1.17.99.9]
  LOS89_11290: cbb3-type cytochrome c oxidase subunit I [K02274; EC 7.1.1.9]
  LOS89_11295: cytochrome c oxidase subunit II [K02275; EC 7.1.1.9]
  LOS89_11215: cytochrome c oxidase subunit 3 [K02276; EC 7.1.1.9]
  LOS89_11220: cytochrome c oxidase subunit 3 [K02276; EC 7.1.1.9]
  LOS89_08735: NAD(P)\/FAD-dependent oxidoreductase [K03885; EC 1.6.5.9]
  ccoN (LOS89_07280): cytochrome-c oxidase, cbb3-type subunit I [K15862; EC 7.1.1.9]

This pathway is Oxidative phosphorylation - Flavobacterium channae.
KEGG pathway fcb00190
Class: Metabolism > Energy metabolism

Modules complete in this genome:
  Cytochrome c oxidase, cbb3-type (M00156)
  Cytochrome c oxidase, prokaryotes (M00155)
  F-type ATPase, prokaryotes and chloroplasts (M00157)
